AGORA2 Anaerococcus prevotii ACS 065 V Col13: Cell wall biosynthesis
Organism: Anaerococcus prevotii ACS 065 V Col13
28 reactions and 20 genes.

1. dTDP-4-amino-4,6-dideoxy-D-glucose ammonia-lyase(dTDP-3-oxo-4,6-dideoxy-D-glucose-forming)
   dTDP-4-amino-4,6-dideoxy-D-galactose ⇌ dTDP-3-oxo-4,6-dideoxy-D-glucose + Ammonium  (cytosol)
   Genes: WP_004833813.1 or HMPREF9290_RS00095

2. R07384
   CMP + 2 H+ + Plasmenylethanolamine ⇌ 1-Alkenyl-2-acylglycerol + CDP-ethanolamine(1-)  (cytosol)
   Genes: WP_004835235.1 or HMPREF9290_RS06420

3. CDP-glycerol polyglycerophosphate glycerophosphotransferase
   N-Acetyl-beta-D-mannosaminyl-1,4-N-acetyl-D- glucosaminyldiphosphoundecaprenol + 45 CDPglycerol ⇌ 45 CMP + 45 H+ + Prenol-45n teichoic acid  (cytosol)

4. D-alanine-polyphosphoribitol ligase
   45 D-alanine + 45 ATP + Prenol-45n teichoic acid → 45 AMP + 45 H2O + 45 Diphosphate + Prenol-45n teichoic acid-alanine substituted  (cytosol)

5. Teichoic acid D-alanine substituted export
   Peptidoglycan polymer (n-1 subunits) + Prenol-45n teichoic acid-alanine substituted ⇌ glycerol teichoic acid (n=45), linked, D-ala substituted + Undecaprenyl phosphate  (cytosol)

6. UDP-N-acetylglucosamine:undecaprenylphosphate N-acetylglucosamine -1-phosphate transferase, EC 2.7.8.33
   UDP-N-acetyl-alpha-D-glucosamine(2-) + Undecaprenyl phosphate → UMP + Undecaprenyl diphospho N-acetyl-glucosamine  (cytosol)

7. Minor teichoic acid synthesis (n=30)
   H2O + 30 UDP-N-acetyl-D-galactosamine(2-) + 30 UDPglucose ⇌ minor teichoic acid (acetylgalactosamine glucose phosphate, n=30) + 30 UDP + 30 UMP  (cytosol)

8. phospho-N-acetylmuramoyl-pentapeptide-transferase (gamma-glutamate), EC 2.7.8.13
   UDP-N-acetylmuramoyl-L-alanyl-gamma-D-glutamyl-L-lysyl-D-alanyl-D-alanine + Undecaprenyl phosphate → Undecaprenyl-diphospho-N-acetylmuramoyl-L-alanyl-gamma-D-glutamyl-L-lysyl-D-alanyl-D-alanine + UMP  (cytosol)
   Genes: WP_004835235.1 or HMPREF9290_RS06420

9. UDP-N-acetylglucosamine-N-acetylmuramyl-(pentapeptide)pyrophosphoryl-undecaprenol N-acetylglucosamine transferase, EC 2.4.1.227
   Undecaprenyl-diphospho-N-acetylmuramoyl-L-alanyl-gamma-D-glutamyl-L-lysyl-D-alanyl-D-alanine + UDP-N-acetyl-alpha-D-glucosamine(2-) → H+ + Undecaprenyl-diphospho-N-acetylmuramoyl-(N-acetylglucosamine)-L-alanyl-gamma-D-glutamyl-L-lysyl-D-alanyl-D-alanine + UDP  (cytosol)
   Genes: HMPREF9290_RS06410 or WP_004835324.1

10. phospho-N-acetylmuramoyl-pentapeptide-transferase (meso-2,6-diaminopimelate), EC 2.7.8.13
   Undecaprenyl phosphate + UDP-N-acetylmuramoyl-L-alanyl-D-glutamyl-meso-2,6-diaminopimeloyl-D-alanyl-D-alanine → Undecaprenyl-diphospho-N-acetylmuramoyl-L-alanyl-D-glutamyl-meso-2,6-diaminopimeloyl-D-alanyl-D-alanine + UMP  (cytosol)
   Genes: WP_004835235.1 or HMPREF9290_RS06420

11. UDP-N-acetylglucosamine-N-acetylmuramyl-(pentapeptide)pyrophosphoryl-undecaprenol N-acetylglucosamine transferase, EC 2.4.1.227
   UDP-N-acetyl-alpha-D-glucosamine(2-) + Undecaprenyl-diphospho-N-acetylmuramoyl-L-alanyl-D-glutamyl-meso-2,6-diaminopimeloyl-D-alanyl-D-alanine → H+ + Undecaprenyl-diphospho-N-acetylmuramoyl-(N-acetylglucosamine)-L-ala-D-glu-meso-2,6-diaminopimeloyl-D-ala-D-ala + UDP  (cytosol)
   Genes: WP_004835324.1 or HMPREF9290_RS06410

12. Peptidoglycan subunit synthesis
   Peptidoglycan polymer (n-1 subunits) + H+ + Undecaprenyl-diphospho-N-acetylmuramoyl-(N-acetylglucosamine)-L-ala-D-glu-meso-2,6-diaminopimeloyl-D-ala-D-ala → Peptidoglycan polymer (n subunits) + CO2 + Undecaprenyl diphosphate  (cytosol)
   Genes: HMPREF9290_RS06460

13. undecaprenyl-diphosphatase, EC 3.6.1.27
   H2O + Undecaprenyl diphosphate → H+ + phosphate + Undecaprenyl phosphate  (cytosol)
   Genes: WP_004834080.1 or HMPREF9290_RS01425

14. Teichoic acid glucose substituted export
   Peptidoglycan polymer (n-1 subunits) + Prenol-45n teichoic acid-glucose substituted ⇌ glycerol teichoic acid (n=45), linked, glucose substituted + Undecaprenyl phosphate  (cytosol)

15. Teichoic acid unsubstituted export
   Peptidoglycan polymer (n-1 subunits) + Prenol-45n teichoic acid ⇌ glycerol teichoic acid (n=45), linked, unsubstituted + Undecaprenyl phosphate  (cytosol)

16. Polyglycerol-phosphate alpha-glucosyltransferase
   Prenol-45n teichoic acid + 45 UDPglucose ⇌ 45 H+ + Prenol-45n teichoic acid-glucose substituted + 45 UDP  (cytosol)

17. glucosamine-1-phosphate N-acetyltransferase, EC 2.3.1.157
   Acetyl-CoA + D-Glucosamine 1-phosphate → N-Acetyl-D-glucosamine 1-phosphate + CoA + H+  (cytosol)
   Genes: 879305.3.423_5_4.peg

18. Hexadecanoyl(palmitoyl)-glycerol-3-phosphate O-acyltransferase
   Glycerol 3-phosphate + fa6coa,Iso-C16:0 CoA Isohexadecanoyl-CoA ⇌ 1-hexadecanoyl-sn-glycerol 3-phosphate + CoA  (cytosol)
   Genes: HMPREF9290_RS01885 and HMPREF9290_RS05950

19. phosphoglucosamine mutase, EC 5.4.2.10
   D-Glucosamine 1-phosphate ⇌ D-Glucosamine 6-phosphate  (cytosol)
   Genes: 879305.3.1231_3.peg

20. Stearoyl-glycerol-3-phosphate O-acyltransferase
   Glycerol 3-phosphate + Stearoyl-CoA (n-C18:0CoA) → 1-octadecanoyl-sn-glycerol 3-phosphate + CoA  (cytosol)
   Genes: HMPREF9290_RS05950 and HMPREF9290_RS01885

21. Tetradecanoyl-CoA(myristoyl)-glycerol-3-phosphate O-acyltransferase
   Glycerol 3-phosphate + Tetradecanoyl-CoA (n-C14:0CoA) ⇌ 1-tetradecanoyl-sn-glycerol 3-phosphate + CoA  (cytosol)
   Genes: HMPREF9290_RS05950 and HMPREF9290_RS01885

22. UDP-N-acetylenolpyruvoylglucosamine reductase, EC 1.1.1.158
   H+ + NADPH + UDP-N-acetyl-3-O-(1-carboxyvinyl)-D-glucosamine → NADP+ + UDP-N-acetylmuramate  (cytosol)
   Genes: WP_004835155.1 or HMPREF9290_RS05875

23. UDP-N-acetylmuramoyl-L-alanine synthetase, EC 6.3.2.8
   L-alanine + ATP + UDP-N-acetylmuramate → ADP + H+ + phosphate + UDP-N-acetylmuramoyl-L-alanine  (cytosol)

24. UDP-N-acetylmuramoyl-L-alanyl-D-glutamate synthetase, EC 6.3.2.9
   ATP + D-Glutamate + UDP-N-acetylmuramoyl-L-alanine → ADP + H+ + phosphate + UDP-N-acetylmuramoyl-L-alanyl-D-glutamate  (cytosol)

25. UDP-N-acetylmuramoyl-L-alanyl-D-glutamate:L-lysine ligase
   ATP + L-lysine + UDP-N-acetylmuramoyl-L-alanyl-D-glutamate ⇌ ADP + H+ + phosphate + UDP-N-acetylmuramoyl-L-alanyl-alpha-D-glutamyl-L-lysine  (cytosol)
   Genes: HMPREF9290_RS06660 or WP_004835364.1

26. UDP-N-acetylmuramoyl-L-alanyl-D-glutamyl-meso-2,6-diaminopimelate synthetase, EC 6.3.2.13
   meso-2,6-Diaminoheptanedioate + ATP + UDP-N-acetylmuramoyl-L-alanyl-D-glutamate → ADP + H+ + phosphate + UDP-N-acetylmuramoyl-L-alanyl-D-gamma-glutamyl-meso-2,6-diaminopimelate  (cytosol)
   Genes: WP_004835743.1 or WP_004834180.1

27. UDP-N-acetylmuramoyl-L-alanyl-D-glutamyl-meso-2,6-diaminopimeloyl-D-alanyl-D-alanine synthetase, EC 6.3.2.15
   D-Alanyl-D-alanine + ATP + UDP-N-acetylmuramoyl-L-alanyl-D-gamma-glutamyl-meso-2,6-diaminopimelate → ADP + H+ + phosphate + UDP-N-acetylmuramoyl-L-alanyl-D-glutamyl-meso-2,6-diaminopimeloyl-D-alanyl-D-alanine  (cytosol)

28. Undecaprenyl diphosphate synthase, EC 2.5.1.31
   Farnesyl diphosphate + 8 Isopentenyl diphosphate → 8 Diphosphate + Undecaprenyl diphosphate  (cytosol)
   Genes: HMPREF9290_RS03260